Pathway: Glycolysis / Gluconeogenesis - Anabaenopsis elenkinii
KEGG pathway aee00010
Organism: Anabaenopsis elenkinii (Prokaryotes > Bacteria > Cyanobacteriota > Anabaenopsis)
Genes are placed on KEGG's reference pathway by orthology. The organism may not use every step.
Class: Metabolism > Carbohydrate metabolism

Glycolysis (Embden-Meyerhof pathway), glucose => pyruvate (module M00001, complete in this genome)
1) alpha-D-Glucose => alpha-D-Glucose 6-phosphate. ATP + alpha-D-Glucose <=> ADP + alpha-D-Glucose 6-phosphate (R01786, EC 2.7.1.2). Catalysed by glucokinase: IM676_02335; glucokinase: IM676_00935.
2) alpha-D-Glucose 6-phosphate <=> D-Fructose 6-phosphate (R13199, EC 5.3.1.9). Catalysed by glucose-6-phosphate isomerase: IM676_00860.
3) D-Fructose 6-phosphate => D-Fructose 1,6-bisphosphate. ATP + D-Fructose 6-phosphate <=> ADP + D-Fructose 1,6-bisphosphate (R00756, EC 2.7.1.11). Catalysed by ATP-dependent phosphofructokinase / diphosphate-dependent phosphofructokinase: IM676_12405.
4) D-Fructose 1,6-bisphosphate <=> Glycerone phosphate + D-Glyceraldehyde 3-phosphate (R01068, EC 4.1.2.13). Catalysed by fructose-bisphosphate aldolase, class II: fba (IM676_11135).
5) Glycerone phosphate <=> D-Glyceraldehyde 3-phosphate. D-Glyceraldehyde 3-phosphate <=> Glycerone phosphate (R01015, EC 5.3.1.1). Catalysed by triosephosphate isomerase (TIM): IM676_00520.
6) D-Glyceraldehyde 3-phosphate <=> 3-Phospho-D-glyceroyl phosphate. D-Glyceraldehyde 3-phosphate + Orthophosphate + NAD+ <=> 3-Phospho-D-glyceroyl phosphate + NADH + H+ (R01061, EC 1.2.1.12, 1.2.1.59). Catalysed by glyceraldehyde 3-phosphate dehydrogenase (phosphorylating): gap (IM676_10820); glyceraldehyde-3-phosphate dehydrogenase (NAD(P)+) (phosphorylating): IM676_15395. Alternatively: D-Glyceraldehyde 3-phosphate + Orthophosphate + NADP+ <=> 3-Phospho-D-glyceroyl phosphate + NADPH + H+ (R01063, EC 1.2.1.59). Catalysed by glyceraldehyde-3-phosphate dehydrogenase (NAD(P)+) (phosphorylating): IM676_15395.
7) 3-Phospho-D-glyceroyl phosphate <=> 3-Phospho-D-glycerate. ATP + 3-Phospho-D-glycerate <=> ADP + 3-Phospho-D-glyceroyl phosphate (R01512, EC 2.7.2.3). Catalysed by phosphoglycerate kinase: IM676_13595.
8) 3-Phospho-D-glycerate <=> 2-Phospho-D-glycerate. 2-Phospho-D-glycerate <=> 3-Phospho-D-glycerate (R01518, EC 5.4.2.12). Catalysed by 2,3-bisphosphoglycerate-independent phosphoglycerate mutase: IM676_06330.
9) 2-Phospho-D-glycerate <=> Phosphoenolpyruvate. 2-Phospho-D-glycerate <=> Phosphoenolpyruvate + H2O (R00658, EC 4.2.1.11). Catalysed by enolase 1/2/3: eno (IM676_04880).
10) Phosphoenolpyruvate => Pyruvate. ATP + Pyruvate <=> ADP + Phosphoenolpyruvate (R00200, EC 2.7.1.40). Catalysed by pyruvate kinase: pyk (IM676_01300), IM676_17205.

Pyruvate oxidation, pyruvate => acetyl-CoA (module M00307, complete in this genome)
1) Pyruvate + Thiamin diphosphate => 2-(alpha-Hydroxyethyl)thiamine diphosphate. Pyruvate + Thiamin diphosphate <=> 2-(alpha-Hydroxyethyl)thiamine diphosphate + CO2 (R00014, EC 1.2.4.1). Catalysed by pyruvate dehydrogenase E1 component subunit alpha: pdhA (IM676_11150); pyruvate dehydrogenase E1 component subunit beta: IM676_16010.
2) 2-(alpha-Hydroxyethyl)thiamine diphosphate + Enzyme N6-(lipoyl)lysine <=> [Dihydrolipoyllysine-residue acetyltransferase] S-acetyldihydrolipoyllysine + Thiamin diphosphate (R03270, EC 1.2.4.1). Catalysed by pyruvate dehydrogenase E1 component subunit alpha: pdhA; pyruvate dehydrogenase E1 component subunit beta: IM676_16010.
3) [Dihydrolipoyllysine-residue acetyltransferase] S-acetyldihydrolipoyllysine <=> Acetyl-CoA + Enzyme N6-(dihydrolipoyl)lysine. Acetyl-CoA + Enzyme N6-(dihydrolipoyl)lysine <=> CoA + [Dihydrolipoyllysine-residue acetyltransferase] S-acetyldihydrolipoyllysine (R02569, EC 2.3.1.12). Catalysed by pyruvate dehydrogenase E2 component (dihydrolipoyllysine-residue acetyltransferase): IM676_04945.
- Alternative to steps 1-3: Pyruvate => Acetyl-CoA. Pyruvate + CoA + NAD+ <=> Acetyl-CoA + CO2 + NADH + H+ (R00209, EC 1.2.1.104). Catalysed by pyruvate dehydrogenase E1 component subunit alpha: pdhA; pyruvate dehydrogenase E1 component subunit beta: IM676_16010; dihydrolipoyl dehydrogenase: lpdA (IM676_16375); pyruvate dehydrogenase E2 component (dihydrolipoyllysine-residue acetyltransferase): IM676_04945. Alternatively: 2 Reduced ferredoxin + Acetyl-CoA + CO2 + 2 H+ <=> 2 Oxidized ferredoxin + Pyruvate + CoA (R01196, EC 1.2.7.1). Catalysed by pyruvate-ferredoxin/flavodoxin oxidoreductase: nifJ (IM676_05240), nifJ (IM676_16610). Alternatively: Pyruvate + CoA + Oxidized flavodoxin <=> Acetyl-CoA + CO2 + Reduced flavodoxin (R10866, EC 1.2.8.1). Catalysed by pyruvate-ferredoxin/flavodoxin oxidoreductase: nifJ.
4) Enzyme N6-(dihydrolipoyl)lysine <=> Enzyme N6-(lipoyl)lysine. Enzyme N6-(dihydrolipoyl)lysine + NAD+ <=> Enzyme N6-(lipoyl)lysine + NADH + H+ (R07618, EC 1.8.1.4). Catalysed by dihydrolipoyl dehydrogenase: lpdA.

Further reactions
- D-Fructose 1,6-bisphosphate => D-Fructose 6-phosphate. D-Fructose 1,6-bisphosphate + H2O <=> D-Fructose 6-phosphate + Orthophosphate (R00762, EC 3.1.3.11). Catalysed by fructose-1,6-bisphosphatase I: fbp (IM676_16415); fructose-1,6-bisphosphatase II / sedoheptulose-1,7-bisphosphatase: glpX (IM676_00820).
- beta-D-Glucose => beta-D-Glucose 6-phosphate. ATP + beta-D-Glucose <=> ADP + beta-D-Glucose 6-phosphate (R01600, EC 2.7.1.2). Catalysed by glucokinase: IM676_02335; glucokinase: IM676_00935.
- alpha-D-Glucose 6-phosphate <=> beta-D-Glucose 6-phosphate (R02739, EC 5.3.1.9). Catalysed by glucose-6-phosphate isomerase: IM676_00860.
- alpha-D-Glucose 6-phosphate <=> beta-D-Fructose 6-phosphate (R02740, EC 5.3.1.9). Catalysed by glucose-6-phosphate isomerase: IM676_00860.
- D-Fructose 6-phosphate <=> D-Fructose 1,6-bisphosphate. Diphosphate + D-Fructose 6-phosphate <=> Orthophosphate + D-Fructose 1,6-bisphosphate (R00764, EC 2.7.1.90). Catalysed by ATP-dependent phosphofructokinase / diphosphate-dependent phosphofructokinase: IM676_12405.
- Pyruvate <=> Phosphoenolpyruvate. ATP + Pyruvate + H2O <=> AMP + Phosphoenolpyruvate + Orthophosphate (R00199, EC 2.7.9.2). Catalysed by pyruvate, water dikinase: IM676_00125, ppsA (IM676_04215), IM676_08965.
- Acetate => Acetyl-CoA. ATP + Acetate + CoA <=> AMP + Diphosphate + Acetyl-CoA (R00235, EC 6.2.1.1). Catalysed by acetyl-CoA synthetase: acs (IM676_02120).
- Acetaldehyde <=> Acetate. Acetaldehyde + NAD+ + H2O <=> Acetate + NADH + H+ (R00710, EC 1.2.1.3). Catalysed by aldehyde dehydrogenase (NAD+): IM676_08775, IM676_10150.
- Ethanol <=> Acetaldehyde. Ethanol + NAD+ <=> Acetaldehyde + NADH + H+ (R00754, EC 1.1.1.1). Catalysed by alcohol dehydrogenase, propanol-preferring: IM676_01755.

Modules complete in this genome
- Glycolysis, core module involving three-carbon compounds (M00002)
- Glycolysis (Embden-Meyerhof pathway), glucose => pyruvate (M00001)
- Pyruvate oxidation, pyruvate => acetyl-CoA (M00307)
